Organism: Gossypium tomentosum. Proteins placed by automatic annotation (unreviewed entries).

Member: alpha-1,3-mannosyl-glycoprotein 2-beta-N-acetylglucosaminyltransferase (EC 2.4.1.101). Genes: ES332_D12G014700v1 (A0A5D2I3W9), ES332_A12G013900v1 (A0A5D2MS88)
  N(4)-(alpha-D-Man-(1->3)-[alpha-D-Man-(1->3)-[alpha-D-Man-(1->6)]-alpha-D-Man-(1->6)]-beta-D-Man-(1->4)-beta-D-GlcNAc-(1->4)-beta-D-GlcNAc)-L-asparaginyl-[protein] (N-glucan mannose isomer 5A1,2) + UDP-N-acetyl-alpha-D-glucosamine = N(4)-{beta-D-GlcNAc-(1->2)-alpha-D-Man-(1->3)-[alpha-D-Man-(1->3)-[alpha-D-Man-(1->6)]-alpha-D-Man-(1->6)]-beta-D-Man-(1->4)-beta-D-GlcNAc-(1->4)-beta-D-GlcNAc}-L-asparaginyl-[protein] + UDP + H(+) [RHEA:11456]
Member: alpha-1,6-mannosyl-glycoprotein 2-beta-N-acetylglucosaminyltransferase (EC 2.4.1.143). Genes: ES332_D11G169300v1 (A0A5D2INE5), ES332_D07G231900v1 (A0A5D2KBD7), ES332_A11G169700v1 (A0A5D2NC70), ES332_A07G223400v1 (A0A5D2PW52)
  an N(4)-{beta-D-GlcNAc-(1->2)-alpha-D-Man-(1->3)-[alpha-D-Man-(1->6)]-beta-D-Man-(1->4)-beta-D-GlcNAc-(1->4)-beta-D-GlcNAc}-L-asparaginyl-[protein] + UDP-N-acetyl-alpha-D-glucosamine = N(4)-{beta-D-GlcNAc-(1->2)-alpha-D-Man-(1->3)-[beta-D-GlcNAc-(1->2)-alpha-D-Man-(1->6)]-beta-D-Man-(1->4)-beta-D-GlcNAc-(1->4)-beta-D-GlcNAc}-L-asparaginyl-[protein] + UDP + H(+) [RHEA:12941]
Member: UDP-N-acetylglucosamine--dolichyl-phosphate N-acetylglucosaminephosphotransferase (EC 2.7.8.15). Genes: ES332_D09G141300v1 (A0A5D2JJ42), ES332_A09G143800v1 (A0A5D2P2T2)
  a di-trans,poly-cis-dolichyl phosphate + UDP-N-acetyl-alpha-D-glucosamine = an N-acetyl-alpha-D-glucosaminyl-diphospho-di-trans,poly-cis-dolichol + UMP [RHEA:13289]
Member: dolichyl-phosphate beta-D-mannosyltransferase (EC 2.4.1.83). Genes: ES332_D02G128300v1 (A0A5D2LWC6), ES332_D01G119100v1 (A0A5D2M7X7), ES332_A02G109900v1 (A0A5D2RHM2), ES332_A01G124300v1 (A0A5D2RPN7)
  a di-trans,poly-cis-dolichyl phosphate + GDP-alpha-D-mannose = a di-trans,poly-cis-dolichyl beta-D-mannosyl phosphate + GDP [RHEA:21184]
Member: dolichyl-diphosphooligosaccharide--protein glycotransferase (EC 2.4.99.18). Genes: ES332_D13G004600v1 (A0A5D2HR93), ES332_D13G245400v1 (A0A5D2I193), ES332_D10G238500v1 (A0A5D2J8B1), ES332_D06G083500v1 (A0A5D2KGG5), ES332_A13G004800v1 (A0A5D2ME55), ES332_A13G235000v1 (A0A5D2MRH3), ES332_A10G225600v1 (A0A5D2NUM1), ES332_A06G079400v1 (A0A5D2Q0S7)
  a di-trans,poly-cis-dolichyl diphosphooligosaccharide + L-asparaginyl-[protein] = N(4)-(oligosaccharide-(1->4)-N-acetyl-beta-D-glucosaminyl-(1->4)-N-acetyl-beta-D-glucosaminyl)-L-asparaginyl-[protein] + a di-trans,poly-cis-dolichyl diphosphate + H(+) [RHEA:22980]
Member: GDP-Man:Man1GlcNAc2-PP-dolichol alpha-1,3-mannosyltransferase (EC 2.4.1.132); GDP-Man:Man2GlcNAc2-PP-dolichol alpha-1,6-mannosyltransferase (EC 2.4.1.257). Genes: ES332_A01G063900v1 (A0A5D2RPJ1)
  a beta-D-Man-(1->4)-beta-D-GlcNAc-(1->4)-alpha-D-GlcNAc-diphospho-di-trans,poly-cis-dolichol + GDP-alpha-D-mannose = an alpha-D-Man-(1->3)-beta-D-Man-(1->4)-beta-D-GlcNAc-(1->4)-alpha-D-GlcNAc-diphospho-di-trans,poly-cis-dolichol + GDP + H(+) [RHEA:29515]
  an alpha-D-Man-(1->3)-beta-D-Man-(1->4)-beta-D-GlcNAc-(1->4)-alpha-D-GlcNAc-diphospho-di-trans,poly-cis-dolichol + GDP-alpha-D-mannose = an alpha-D-Man-(1->3)-[alpha-D-Man-(1->6)]-beta-D-Man-(1->4)-beta-D-GlcNAc-(1->4)-alpha-D-GlcNAc-diphospho-di-trans,poly-cis-dolichol + GDP + H(+) [RHEA:29519]
Member: GDP-Man:Man2GlcNAc2-PP-dolichol alpha-1,6-mannosyltransferase (EC 2.4.1.257); GDP-Man:Man1GlcNAc2-PP-dolichol alpha-1,3-mannosyltransferase (EC 2.4.1.132). Genes: ES332_D01G056600v1 (A0A5D2M5K9)
  an alpha-D-Man-(1->3)-beta-D-Man-(1->4)-beta-D-GlcNAc-(1->4)-alpha-D-GlcNAc-diphospho-di-trans,poly-cis-dolichol + GDP-alpha-D-mannose = an alpha-D-Man-(1->3)-[alpha-D-Man-(1->6)]-beta-D-Man-(1->4)-beta-D-GlcNAc-(1->4)-alpha-D-GlcNAc-diphospho-di-trans,poly-cis-dolichol + GDP + H(+) [RHEA:29519]
  a beta-D-Man-(1->4)-beta-D-GlcNAc-(1->4)-alpha-D-GlcNAc-diphospho-di-trans,poly-cis-dolichol + GDP-alpha-D-mannose = an alpha-D-Man-(1->3)-beta-D-Man-(1->4)-beta-D-GlcNAc-(1->4)-alpha-D-GlcNAc-diphospho-di-trans,poly-cis-dolichol + GDP + H(+) [RHEA:29515]
Member: GDP-Man:Man3GlcNAc2-PP-dolichol alpha-1,2-mannosyltransferase (EC 2.4.1.131). Genes: ES332_D13G017200v1 (A0A5D2HS74), ES332_A13G017500v1 (A0A5D2MF45)
  an alpha-D-Man-(1->3)-[alpha-D-Man-(1->6)]-beta-D-Man-(1->4)-beta-D-GlcNAc-(1->4)-alpha-D-GlcNAc-diphospho-di-trans,poly-cis-dolichol + 2 GDP-alpha-D-mannose = an alpha-D-Man-(1->2)-alpha-D-Man-(1->2)-alpha-D-Man-(1->3)-[alpha-D-Man-(1->6)]-beta-D-Man-(1->4)-beta-D-GlcNAc-(1->4)-alpha-D-GlcNAc-diphospho-di-trans,poly-cis-dolichol + 2 GDP + 2 H(+) [RHEA:29523]
Member: ditrans,polycis-polyprenyl diphosphate synthase [(2E,6E)-farnesyl diphosphate specific] (EC 2.5.1.87). Genes: ES332_D13G054400v1 (A0A5D2HT15), ES332_D12G019600v1 (A0A5D2I4E4), ES332_A13G054700v1 (A0A5D2MGM3), ES332_A12G018600v1 (A0A5D2MSF4)
  n isopentenyl diphosphate + (2E,6E)-farnesyl diphosphate = a di-trans,poly-cis-polyprenyl diphosphate + n diphosphate [RHEA:53008]
Other members. Genes: ES332_D13G053900v1 (A0A5D2HSX5), ES332_D13G044600v1 (A0A5D2HT37), ES332_D13G106800v1 (A0A5D2HVB3), ES332_D13G114200v1 (A0A5D2HX38), ES332_D13G152000v1 (A0A5D2HXB5), ES332_D13G187500v1 (A0A5D2HYW0), ES332_D13G209900v1 (A0A5D2HZE6), ES332_D12G026500v1 (A0A5D2I5Q1), ES332_D12G197500v1 (A0A5D2IAU9), ES332_D12G284400v1 (A0A5D2IGD2), ES332_D11G014000v1 (A0A5D2IHE9), ES332_D11G041700v1 (A0A5D2IIY4), ES332_D11G149700v1 (A0A5D2IMJ6), ES332_D11G291700v1 (A0A5D2IUQ8), ES332_D10G014200v1 (A0A5D2IZ11), ES332_D11G402200v1 (A0A5D2IZE7), ES332_D10G051500v1 (A0A5D2J0X8), ES332_D10G161100v1 (A0A5D2J6B1), ES332_D10G259700v1 (A0A5D2J8R1), ES332_D10G319800v1 (A0A5D2JAP5), ES332_D09G018200v1 (A0A5D2JCH8), ES332_D09G111900v1 (A0A5D2JGT1), ES332_D09G192200v1 (A0A5D2JJY9), ES332_D09G217200v1 (A0A5D2JKB5), ES332_D09G221700v1 (A0A5D2JL29), ES332_D09G243500v1 (A0A5D2JNB8), ES332_D08G105000v1 (A0A5D2JS47), ES332_D08G288100v1 (A0A5D2K0C7), ES332_D08G313800v1 (A0A5D2K0R4), ES332_D07G082400v1 (A0A5D2K424), ES332_D07G178000v1 (A0A5D2K8X9), ES332_D07G241600v1 (A0A5D2KDD1), ES332_D06G052900v1 (A0A5D2KEW2), ES332_D06G111200v1 (A0A5D2KHH3), ES332_D06G127300v1 (A0A5D2KI37), ES332_D06G142300v1 (A0A5D2KIH9), ES332_D05G188800v1 (A0A5D2KWF2), ES332_D05G254900v1 (A0A5D2L023), ES332_D05G331000v1 (A0A5D2L2B1), ES332_D05G398000v1 (A0A5D2L514), ES332_D05G436900v1 (A0A5D2L6W7), ES332_D04G187900v1 (A0A5D2LEV0), ES332_D04G194600v1 (A0A5D2LF20), ES332_D04G169600v1 (A0A5D2LFB5), ES332_D04G200300v1 (A0A5D2LFI1), ES332_D04G235800v1 (A0A5D2LGP8), ES332_D03G010800v1 (A0A5D2LH70), ES332_D03G067100v1 (A0A5D2LJ10), ES332_D03G113900v1 (A0A5D2LLF9), ES332_D03G213200v1 (A0A5D2LRY3), ES332_D03G182800v1 (A0A5D2LS50), ES332_D02G080300v1 (A0A5D2LUH0), ES332_D02G129500v1 (A0A5D2LWF7), ES332_D02G169000v1 (A0A5D2LY53), ES332_D02G212500v1 (A0A5D2M072), ES332_D01G008200v1 (A0A5D2M3S4), ES332_D01G059800v1 (A0A5D2M5N5), ES332_D01G089400v1 (A0A5D2M6V0), ES332_D01G114400v1 (A0A5D2M7S3), ES332_D01G250600v1 (A0A5D2MD37), ES332_A13G045700v1 (A0A5D2MGP0), ES332_A13G054500v1 (A0A5D2MI31), ES332_A13G104000v1 (A0A5D2MIA8), ES332_A13G104100v1 (A0A5D2MIN4), ES332_A13G116500v1 (A0A5D2MJI8), ES332_A13G146700v1 (A0A5D2MK82), ES332_A13G155600v1 (A0A5D2MKZ8), ES332_A13G179200v1 (A0A5D2MLJ2), ES332_A13G201100v1 (A0A5D2MN90), ES332_A12G028600v1 (A0A5D2MRS5), ES332_A12G025600v1 (A0A5D2MRW0), ES332_A12G189100v1 (A0A5D2MZY1), ES332_A12G236000v1 (A0A5D2N0D1), ES332_A12G275100v1 (A0A5D2N3M8), ES332_A11G016300v1 (A0A5D2N464), ES332_A11G043800v1 (A0A5D2N5C1), ES332_A11G150400v1 (A0A5D2NB93), ES332_A11G279900v1 (A0A5D2NJZ6), ES332_A10G013800v1 (A0A5D2NKH7), ES332_A10G051300v1 (A0A5D2NL70), ES332_A11G384000v1 (A0A5D2NP58), ES332_A10G155400v1 (A0A5D2NQA8), ES332_A10G121800v1 (A0A5D2NSA2), ES332_A10G245500v1 (A0A5D2NVE9), ES332_A10G293200v1 (A0A5D2NW92), ES332_A09G019000v1 (A0A5D2NXI0), ES332_A09G109500v1 (A0A5D2P3T1), ES332_A09G193100v1 (A0A5D2P499), ES332_A09G216200v1 (A0A5D2P5Q0), ES332_A09G220900v1 (A0A5D2P632), ES332_A09G242900v1 (A0A5D2P9F1), ES332_A08G101100v1 (A0A5D2PFP0), ES332_A08G181600v1 (A0A5D2PH79), ES332_A08G273100v1 (A0A5D2PKY8), ES332_A08G298700v1 (A0A5D2PLH5), ES332_A07G082000v1 (A0A5D2PPQ6), ES332_A07G174100v1 (A0A5D2PU73), ES332_A07G183000v1 (A0A5D2PUY5), ES332_A07G232700v1 (A0A5D2PWB7), ES332_A07G241900v1 (A0A5D2PXB7), ES332_A06G048300v1 (A0A5D2Q036), ES332_A06G118200v1 (A0A5D2Q3G7), ES332_A06G106100v1 (A0A5D2Q5B8), ES332_A05G185300v1 (A0A5D2QG89), ES332_A05G251100v1 (A0A5D2QIR0), ES332_A05G361800v1 (A0A5D2QNT9), ES332_A05G327900v1 (A0A5D2QQI1), ES332_A04G017900v1 (A0A5D2QUP8), ES332_A04G054400v1 (A0A5D2QY07), ES332_A04G133300v1 (A0A5D2QYB3), ES332_A04G131900v1 (A0A5D2QZ82), ES332_A04G156800v1 (A0A5D2QZX1), ES332_A04G150100v1 (A0A5D2QZZ7), ES332_A04G191400v1 (A0A5D2R076), ES332_A04G162000v1 (A0A5D2R2X8), ES332_A03G032100v1 (A0A5D2R315), ES332_A03G087000v1 (A0A5D2R405), ES332_A03G098000v1 (A0A5D2R4G3), ES332_A03G204200v1 (A0A5D2R8Y1), ES332_A03G173800v1 (A0A5D2R971), ES332_A02G068300v1 (A0A5D2RGM6), ES332_A02G111200v1 (A0A5D2RHP4), ES332_A02G143900v1 (A0A5D2RI00), ES332_A02G204300v1 (A0A5D2RJJ6), ES332_A01G008800v1 (A0A5D2RKB5), ES332_A02G212400v1 (A0A5D2RMR4), ES332_A01G121000v1 (A0A5D2RPN2), ES332_A01G068400v1 (A0A5D2RQ80), ES332_A01G096500v1 (A0A5D2RSA0), ES332_A01G241200v1 (A0A5D2RUF1)

Pathway: protein glycosylation (protein modification) in Gossypium tomentosum.
